One subsystem of 9940 (GEMsforTrophicLevels), a genome-scale metabolic model of Ovis aries: 65 reactions and 69 genes.

1. 3Alpha, 7Alpha, 12Alpha-Trihydroxy-5Beta-Cholest-24-Enoyl Coenzyme A Hydratase, EC 4.2.1.107
   3alpha,7alpha,12alpha-trihydroxy-5beta-cholest-24-enoyl-CoA + H2O => (24R,25R)3alpha,7alpha,12alpha,24-tetrahydroxy-5beta-cholestanoyl-CoA  (mitochondria)
   Genes: EHHADH and HSD17B4 and ACAA1
   Evidence: PMID 10709654

2. 3-Hydroxyacyl Coenzyme A Dehydrogenase, EC 1.1.1.35, 1.1.1.211
   (24R,25R)3alpha,7alpha,12alpha,24-tetrahydroxy-5beta-cholestanoyl-CoA + NAD+ <=> 3alpha,7alpha,12alpha-trihydroxy-5beta-24-oxocholestanoyl-CoA + H+ + NADH  (mitochondria)
   Genes: HADHA and HSD17B10 and HADH
   Evidence: PMID 10709654

3. HMR_1920, EC 3.1.6.2
   cholesterol-sulfate + H2O => cholesterol + H+ + sulfate  (cytosol)
   Genes: ENSOARG00020022693
   Evidence: PMID 1606923, 10049998

4. HMR_1924
   cholesterol + STAR => cholesterol-STAR  (cytosol)
   Genes: STARD7 or STARD13 or STARD6 or ENSOARG00020020539 or STARD8 or ENSOARG00020021536 or STARD10 or STARD5
   Evidence: PMID 15897605

5. HMR_1932, EC 1.14.15.6
   cholesterol + 2 H+ + O2 + 2 reduced adrenal ferredoxin => 20-hydroxycholesterol + H2O + 2 oxidized adrenal ferredoxin  (cytosol)
   Genes: CYP11A1

6. HMR_1933, EC 1.14.99.9
   20-hydroxycholesterol + H+ + NADPH + O2 => 17alpha,20alpha-dihydroxycholesterol + H2O + NADP+  (cytosol)
   Genes: ENSOARG00020007149 or ENSOARG00020007273

7. HMR_1934, EC 1.14.15.6
   17alpha,20alpha-dihydroxycholesterol + 4 H+ + 2 O2 + 4 reduced adrenal ferredoxin => 17alpha-hydroxypregnenolone + 3 H2O + isocaproic-aldehyde + 4 oxidized adrenal ferredoxin  (cytosol)
   Genes: CYP11A1

8. 17Alpha-Hydroxypregnenolone, Hydrogen-Donor:Oxygen Oxidoreductase (21-Hydroxylating), EC 1.14.99.10
   17alpha-hydroxypregnenolone + H+ + NADPH + O2 => 17alpha,21-dihydroxypregnenolone + H2O + NADP+  (cytosol)
   Genes: ENSOARG00020007064 or ENSOARG00020009342

9. HMR_1931, EC 1.1.1.21
   H+ + isocaproic-aldehyde + NADPH => 4-methylpentan-1-ol + NADP+  (cytosol)
   Genes: ENSOARG00020001166 or ENSOARG00020011176
   Evidence: PMID 8645003

10. HMR_1935, EC 1.14.15.6
   20-hydroxycholesterol + 2 H+ + O2 + 2 reduced adrenal ferredoxin => 20alpha,22beta dihydroxycholesterol + H2O + 2 oxidized adrenal ferredoxin  (cytosol)
   Genes: CYP11A1

11. HMR_1926
   cholesterol-STAR => cholesterol + STAR  (mitochondria)
   Evidence: PMID 16973755

12. HMR 1927, EC 1.14.13.-
   cholesterol + H+ + NADPH + O2 => 22beta-hydroxycholesterol + H2O + NADP+  (mitochondria)
   Genes: CYP2E1 or COQ6 or ENSOARG00020018832
   Evidence: PMID 9578606, 3024157

13. 22Beta-Hydroxycholesterol:Oxygen Oxidoreductase (Side-Chain-Cleaving), EC 1.14.15.16
   22beta-hydroxycholesterol + H+ + NADPH + O2 => 20alpha,22beta dihydroxycholesterol + H2O + NADP+  (mitochondria)
   Genes: CYP11A1
   Evidence: PMID 3024157, 9578606

14. 20Alpha, 22Beta-Dihydroxycholesterol, Ferredoxin:Oxygen Oxidoreductase (Side-Chain-Cleaving), EC 1.14.15.16
   20alpha,22beta dihydroxycholesterol + H+ + NADPH + O2 => 2 H2O + isocaproic-aldehyde + NADP+ + pregnenolone  (mitochondria)
   Genes: CYP11A1
   Evidence: PMID 9578606, 3024157

15. HMR_7935, EC 1.14.15.6
   cholesterol + H+ + NADPH + 2 O2 => 2 H2O + isocaproic-aldehyde + NADP+ + pregnenolone  (mitochondria)
   Genes: CYP11A1

16. Formation of 21-hydroxypregnenolone, EC 1.14.99.10
   H+ + NADPH + O2 + pregnenolone => 21-hydroxypregnenolone + H2O + NADP+  (cytosol)
   Genes: ENSOARG00020007064 or ENSOARG00020009342

17. 21-Deoxycortisol, Hydrogen-Donor:Oxygen Oxidoreductase (21-Hydroxylating), EC 1.14.99.10
   cortisol + H2O + NADP+ => 21-deoxycortisol + H+ + NADPH + O2  (cytosol)
   Genes: ENSOARG00020007064 or ENSOARG00020009342

18. Steroid, Hydrogen-Donor:Oxygen Oxidoreductase (17-Alpha-Hydroxylating), EC 1.14.99.9
   21-deoxycortisol + H2O + NADP+ => 11beta-hydroxyprogesterone + H+ + NADPH + O2  (cytosol)
   Genes: ENSOARG00020007149 or ENSOARG00020007273

19. 11Beta-Hydroxyprogesterone, Hydrogen-Donor:Oxygen Oxidoreductase (21-Hydroxylating), EC 1.14.99.10
   11beta-hydroxyprogesterone + H+ + NADPH + O2 => corticosterone + H2O + NADP+  (cytosol)
   Genes: ENSOARG00020007064 or ENSOARG00020009342

20. Transferred to 1.3.1.30 And 1.3.1.22
   5alpha-pregnane-3,20-dione + NADP+ <=> H+ + NADPH + progesterone  (cytosol)
   Genes: SRD5A2 or SRD5A3 or SRD5A1

21. Steroid 21-Monooxygenase, EC 1.14.99.10
   H+ + NADPH + O2 + progesterone => 11-deoxycorticosterone + H2O + NADP+  (cytosol)
   Genes: ENSOARG00020007064 or ENSOARG00020009342
   Evidence: PMID 3487786, 3038528

22. HMR_2005, EC 1.14.99.10
   allopregnanolone + H+ + NADH + O2 => 21-hydroxyallopregnanolone + H2O + NAD+  (cytosol)
   Genes: ENSOARG00020007064 or ENSOARG00020009342
   Evidence: PMID 12376740

23. HMR_4766, EC 2.4.1.17
   bilirubin + 2 UDP-glucuronate => bilirubin-bisglucuronoside + 2 UDP  (endoplasmic reticulum)
   Genes: ENSOARG00020001098 or UGT1A6 or ENSOARG00020015402 or ENSOARG00020015572
   Evidence: PMID 10575553, 12920162, 16399341

24. HMR_7932, EC 1.14.99.10
   H+ + NADPH + O2 + progesterone => 11-deoxycorticosterone + H2O + NADP+  (endoplasmic reticulum)
   Genes: ENSOARG00020007064 or ENSOARG00020009342

25. HMR_7937, EC 1.14.99.9
   H+ + NADPH + O2 + progesterone => 17alpha-hydroxyprogesterone + H2O + NADP+  (endoplasmic reticulum)
   Genes: ENSOARG00020007149 or ENSOARG00020007273

26. HMR_7928, EC 1.14.99.10
   17alpha-hydroxyprogesterone + H+ + NADPH + O2 => 11-deoxycortisol + H2O + NADP+  (endoplasmic reticulum)
   Genes: ENSOARG00020007064 or ENSOARG00020009342

27. HMR_7938, EC 1.14.99.9
   17alpha-hydroxyprogesterone + H+ + NADPH + 0.5 O2 => 4-androstene-3,17-dione + acetaldehyde + H2O + NADP+  (endoplasmic reticulum)
   Genes: ENSOARG00020007149 or ENSOARG00020007273

28. HMR_7940
   4-androstene-3,17-dione + NADPH + 2 O2 => estrone + formate + 2 H2O + NADP+  (endoplasmic reticulum)
   Genes: ENSOARG00020000379 or ENSOARG00020000491 or ENSOARG00020000579 or ENSOARG00020000596 or ENSOARG00020000601 or ENSOARG00020000633 or ENSOARG00020001284 or ENSOARG00020002290 or ENSOARG00020003149 or CYP2E1 or ENSOARG00020011179 or ENSOARG00020011411 or ENSOARG00020016268 or ENSOARG00020016415 or ENSOARG00020018539 or ENSOARG00020021224 or ENSOARG00020021338 or ENSOARG00020021603 or ENSOARG00020023337 or ENSOARG00020023663 or ENSOARG00020023790 or CYP1A1 or ENSOARG00020025587 or CYP19 or ENSOARG00020025789

29. HMR_7962, EC 2.4.1.17
   estrone + UDP-glucuronate => estrone-glucuronide + UDP  (endoplasmic reticulum)
   Genes: UGT1A6

30. HMR_7968, EC 1.1.1.62, 1.1.1.64
   estrone + H+ + NADH => estradiol-17beta + NAD+  (endoplasmic reticulum)
   Genes: HSD17B7 or ENSOARG00020002217 or ENSOARG00020002250 or ENSOARG00020002262 or HSD17B2 or ENSOARG00020012075 or HSD17B8 or HSD17B12 or ENSOARG00020023741

31. HMR_7648, EC 2.4.1.17
   estradiol-17beta + UDP-glucuronate => estradiol-17beta 3-glucuronide + UDP  (endoplasmic reticulum)
   Genes: ENSOARG00020001098 or UGT1A6 or ENSOARG00020015402 or ENSOARG00020015572

32. ESTRr
   estradiol-17beta + H+ + NADPH + O2 => estriol + H2O + NADP+  (endoplasmic reticulum)

33. HMR_7984, EC 2.4.1.17
   estriol + UDP-glucuronate => 16-glucuronide-estriol + UDP  (endoplasmic reticulum)
   Genes: UGT1A6

34. 17Beta-Estradiol 17-Dehydrogenase, EC 1.1.1.62, 1.1.1.64
   estrone [endoplasmic reticulum] + H+ [cytosol] + NADPH [endoplasmic reticulum] => estradiol-17beta [endoplasmic reticulum] + NADP+ [endoplasmic reticulum]
   Genes: HSD17B7 or ENSOARG00020002217 or ENSOARG00020002250 or ENSOARG00020002262 or HSD17B2 or ENSOARG00020012075 or HSD17B8 or HSD17B12 or ENSOARG00020023741
   Evidence: PMID 19027824

35. Testicular 17-Beta-Hydroxysteroid Dehydrogenase, EC 1.1.1.62
   estrone + H+ + NADPH => estradiol-17beta + NADP+  (endoplasmic reticulum)
   Genes: HSD17B7
   Evidence: PMID 12732193

36. HMR_7955, EC 1.1.1.239
   4-androstene-3,17-dione + H+ + NADH => NAD+ + testosterone  (endoplasmic reticulum)
   Genes: ENSOARG00020002217 or ENSOARG00020002250 or ENSOARG00020002262 or HSD17B2 or HSD17B8

37. HMR_7941
   NADPH + 2 O2 + testosterone => estradiol-17beta + formate + 2 H2O + NADP+  (endoplasmic reticulum)
   Genes: ENSOARG00020000379 or ENSOARG00020000491 or ENSOARG00020000579 or ENSOARG00020000596 or ENSOARG00020000601 or ENSOARG00020000633 or ENSOARG00020001284 or ENSOARG00020002290 or ENSOARG00020003149 or CYP2E1 or ENSOARG00020011179 or ENSOARG00020011411 or ENSOARG00020016268 or ENSOARG00020016415 or ENSOARG00020018539 or ENSOARG00020021224 or ENSOARG00020021338 or ENSOARG00020021603 or ENSOARG00020023337 or ENSOARG00020023663 or ENSOARG00020023790 or CYP1A1 or ENSOARG00020025587 or CYP19 or ENSOARG00020025789

38. HMR_7957, EC 1.14.14.1
   H+ + NADPH + O2 + testosterone => 19-hydroxytestosterone + H2O + NADP+  (endoplasmic reticulum)
   Genes: ENSOARG00020000379 or ENSOARG00020000491 or ENSOARG00020000579 or ENSOARG00020000596 or ENSOARG00020000601 or ENSOARG00020000633 or ENSOARG00020001284 or ENSOARG00020002290 or ENSOARG00020003149 or CYP2E1 or ENSOARG00020011179 or ENSOARG00020011411 or ENSOARG00020016268 or ENSOARG00020016415 or ENSOARG00020018539 or ENSOARG00020021224 or ENSOARG00020021338 or ENSOARG00020021603 or ENSOARG00020023337 or ENSOARG00020023663 or ENSOARG00020023790 or CYP1A1 or ENSOARG00020025587 or CYP19 or ENSOARG00020025789

39. HMR_7958, EC 1.14.14.1
   H+ + NADPH + O2 + testosterone => 6beta-hydroxytestosterone + H2O + NADP+  (endoplasmic reticulum)
   Genes: ENSOARG00020021224 or ENSOARG00020021338 or ENSOARG00020021603

40. HMR_7959, EC 2.4.1.17
   testosterone + UDP-glucuronate => testosterone glucuronide + UDP  (endoplasmic reticulum)
   Genes: UGT1A6

41. HMR_7942, EC 1.1.1.146
   cortisone + H+ + NADPH <=> cortisol + NADP+  (endoplasmic reticulum)
   Genes: HSD11B1

42. HMR_7943, EC 1.1.1.-
   cortisone + H+ + NADH <=> cortisol + NAD+  (endoplasmic reticulum)
   Genes: HSD11B2

43. RE2768, EC 2.3.1.65
   cortisol + H+ + NADPH => 11beta-hydroxyandrost-4-ene-3,17-dione + acetaldehyde + H2O + NADP+  (endoplasmic reticulum)
   Genes: ENSOARG00020007149 or ENSOARG00020007273
   Evidence: PMID 10049998

44. HMR_7945, EC 3.1.6.2
   estrone 3-sulfate + H2O => estrone + H+ + sulfate  (endoplasmic reticulum)
   Genes: ENSOARG00020022693

45. Steryl-Sulfatase, EC 3.1.6.2
   H2O + 17alpha-hydroxypregnenolone sulfate <=> 17alpha-hydroxypregnenolone + H+ + sulfate  (endoplasmic reticulum)
   Genes: ENSOARG00020022693
   Evidence: PMID 10049998, 1606923

46. HMR_7936, EC 1.14.99.9
   17alpha-hydroxypregnenolone + H+ + NADPH + 0.5 O2 => acetaldehyde + dehydroepiandrosterone + H2O + NADP+  (endoplasmic reticulum)
   Genes: ENSOARG00020007149 or ENSOARG00020007273

47. HMR_7948, EC 3.1.6.2
   H2O + pregnenolone sulfate => H+ + pregnenolone + sulfate  (endoplasmic reticulum)
   Genes: ENSOARG00020022693

48. HMR_7950, EC 3.1.6.2
   cholesterol-sulfate + H2O => cholesterol + H+ + sulfate  (endoplasmic reticulum)
   Genes: ENSOARG00020022693

49. HMR_7952, EC 3.1.6.2
   dehydroepiandrosterone sulfate + H2O => dehydroepiandrosterone + H+ + sulfate  (endoplasmic reticulum)
   Genes: ENSOARG00020022693

50. HMR_7965, EC 2.4.1.17
   androsterone + UDP-glucuronate => androsterone-glucuronide + UDP  (endoplasmic reticulum)
   Genes: UGT1A6

51. HMR_7970, EC 1.1.1.270
   androsterone + H+ + NADPH + 1.5 O2 => 16alpha-hydroxydehydroepiandrosterone + 2 H2O + NADP+  (endoplasmic reticulum)
   Genes: HSD17B7

52. HMR_7974, EC 2.8.2.14
   5-alpha-dihydrotestosterone + PAPS => 5alpha-dihydrotestosterone-sulfate + H+ + PAP  (cytosol)
   Genes: ENSOARG00020013754 or ENSOARG00020013825

53. HMR_7978, EC 2.8.2.14
   PAPS + testosterone => H+ + PAP + testosterone sulfate  (cytosol)
   Genes: ENSOARG00020013754 or ENSOARG00020013825

54. HMR_7980, EC 2.4.1.17
   etiocholanolone + UDP-glucuronate => etiocholan-3alpha-ol-17-one 3-glucuronide + UDP  (endoplasmic reticulum)
   Genes: UGT1A6

55. HMR_7987, EC 2.4.1.17
   5-alpha-dihydrotestosterone + UDP-glucuronate => 5alpha-dihydrotestosterone-glucuronide + UDP  (endoplasmic reticulum)
   Genes: UGT1A6

56. RE1096, EC 2.4.1.17
   NADPH + O2 + 17alpha-hydroxyprogesterone => acetate + H2O + NADP+ + 4-androstene-3,17-dione  (mitochondria)
   Genes: ENSOARG00020007149 or ENSOARG00020007273
   Evidence: PMID 10049998, 7578007

57. Steryl-Sulfatase, EC 3.1.6.2
   H2O + 17alpha-hydroxypregnenolone sulfate <=> H+ + sulfate + 17alpha-hydroxypregnenolone  (Golgi apparatus)
   Genes: ENSOARG00020022693
   Evidence: PMID 10049998, 1606923

58. Steryl-Sulfatase, EC 3.1.6.2
   H2O + cholesterol-sulfate <=> cholesterol + H+ + sulfate  (Golgi apparatus)
   Genes: ENSOARG00020022693
   Evidence: PMID 10049998, 1606923

59. Steryl-Sulfatase, EC 3.1.6.2
   H2O + pregnenolone sulfate <=> H+ + sulfate + pregnenolone  (Golgi apparatus)
   Genes: ENSOARG00020022693
   Evidence: PMID 10049998, 1606923

60. Steryl-Sulfatase, EC 3.1.6.2
   H2O + 17alpha-hydroxypregnenolone sulfate <=> H+ + sulfate + 17alpha-hydroxypregnenolone  (lysosome)
   Genes: ENSOARG00020022693
   Evidence: PMID 10049998, 1606923

61. Steryl-Sulfatase, EC 3.1.6.2
   H2O + cholesterol-sulfate <=> cholesterol + H+ + sulfate  (lysosome)
   Genes: ENSOARG00020022693
   Evidence: PMID 10049998, 1606923

62. Steryl-Sulfatase, EC 3.1.6.2
   H2O + pregnenolone sulfate <=> H+ + sulfate + pregnenolone  (lysosome)
   Genes: ENSOARG00020022693
   Evidence: PMID 10049998, 1606923

63. RE1134, EC 2.4.1.17
   NADPH + O2 + 17alpha-hydroxypregnenolone => acetate + H2O + NADP+ + dehydroepiandrosterone  (mitochondria)
   Genes: ENSOARG00020007149 or ENSOARG00020007273
   Evidence: PMID 10049998, 7578007

64. Hydroxylation of Androst-4-Ene-3, 17-Dione, EC 1.14.14.1
   4-androstene-3,17-dione + H+ + NADPH + O2 => H2O + NADP+ + 19-Hydroxyandrost-4-Ene-3,17-Dione  (cytosol)
   Genes: ENSOARG00020000379 or ENSOARG00020000491 or ENSOARG00020000579 or ENSOARG00020000601 or ENSOARG00020000633
   Evidence: PMID 21962087

65. ESTR2r, EC 6.2.1.2
   16alpha-hydroxyestrone + H+ + NADH => estriol + NAD+  (endoplasmic reticulum)

Subsystem: Steroid metabolism